Riboflavin biosynthesis in Emergomyces africanus

Class: Cofactor biosynthesis. Proteins placed by automatic annotation (unreviewed entries).

Sub-pathway: 2-hydroxy-3-oxobutyl phosphate from D-ribulose 5-phosphate
Step 1 of 1: 3,4-dihydroxy-2-butanone-4-phosphate synthase (EC 4.1.99.12). Genes: ACJ72_04715 (A0A1B7NVZ9)
  D-ribulose 5-phosphate = (2S)-2-hydroxy-3-oxobutyl phosphate + formate + H(+) [RHEA:18457]

Sub-pathway: riboflavin from 2-hydroxy-3-oxobutyl phosphate and 5-amino-6-(D-ribitylamino)uracil
Step 1 of 2: 6,7-dimethyl-8-ribityllumazine synthase (EC 2.5.1.78). Genes: ACJ72_02096 (A0A1B7P3U1)
  (2S)-2-hydroxy-3-oxobutyl phosphate + 5-amino-6-(D-ribitylamino)uracil = 6,7-dimethyl-8-(1-D-ribityl)lumazine + phosphate + 2 H2O + H(+) [RHEA:26152]
